A KEGG organism pathway
Organism: Nocardia terpenica (Prokaryotes > Bacteria > Actinomycetota > Nocardia)
Derived from the reference map by orthology, which does not show that the pathway is active here.

## Reactions
* UDP-glucose <=> UDP-glucuronate. UDP-glucose + H2O + 2 NAD+ <=> UDP-glucuronate + 2 NADH + 2 H+ (R00286, EC 1.1.1.22). Catalysed by UDPglucose 6-dehydrogenase: CRH09_38185.
* D-Xylulose <=> D-Xylulose 5-phosphate. ATP + D-Xylulose <=> ADP + D-Xylulose 5-phosphate (R01639, EC 2.7.1.17). Catalysed by xylulokinase: xylB (CRH09_10255), CRH09_14845, CRH09_19505, xylB (CRH09_23215).
* D-Glucose 1-phosphate => UDP-glucose. UTP + D-Glucose 1-phosphate <=> Diphosphate + UDP-glucose (R00289, EC 2.7.7.9). Catalysed by UTP--glucose-1-phosphate uridylyltransferase: CRH09_12770, CRH09_35450.
* D-Fructuronate <=> D-Mannonate. D-Mannonate + NAD+ <=> D-Fructuronate + NADH + H+ (R02454, EC 1.1.1.57). Catalysed by fructuronate reductase: CRH09_31765.
* D-Xylose <=> D-Xylulose (R01432, EC 5.3.1.5). Catalysed by xylose isomerase: xylA (CRH09_31310).
* D-Ribulose 5-phosphate <=> D-Xylulose 5-phosphate (R01529, EC 5.1.3.1). Catalysed by ribulose-phosphate 3-epimerase: rpe (CRH09_22345).
* D-Arabinose <=> D-Ribulose (R01577, EC 5.3.1.3). Catalysed by L-fucose/D-arabinose isomerase: CRH09_04045.
* D-Ribulose 1-phosphate <=> Glycerone phosphate + Glycolaldehyde (R12696, EC 4.1.2.17). Catalysed by L-fuculose-phosphate aldolase: CRH09_07510.

## Compounds on the reference map, across all species
Pyruvate; 2-Oxoglutarate; UDP-glucose; D-Glucose 1-phosphate; Glycerone phosphate; Glycerol; UDP-glucuronate; D-Xylose; D-Glucuronate; D-Ribulose 5-phosphate; 2-Dehydro-3-deoxy-D-gluconate; D-Arabinose; D-Xylulose 5-phosphate; L-Arabinose; Glycolaldehyde; D-Ribulose; D-Xylulose; L-Xylulose; D-Galacturonate; Xylitol; 2,5-Dioxopentanoate; Pectate; Ribitol; D-Lyxose; D-Xylonate; L-Ribulose; D-Mannonate; L-Arabitol; D-Tagaturonate; 3-Dehydro-L-gulonate; Pectin; CDP-ribitol; L-Gulonate; D-Altronate; D-Fructuronate; D-Ribitol 5-phosphate; L-Ribulose 5-phosphate; L-Lyxose; D-Arabitol; D-Xylonolactone; Digalacturonate; L-Glyceraldehyde; D-Xylono-1,4-lactone; beta-D-Glucuronoside; L-Xylulose 5-phosphate; 2-Dehydro-3-deoxy-D-xylonate; 5-Dehydro-4-deoxy-D-glucuronate; (4S)-4,6-Dihydroxy-2,5-dioxohexanoate; (4R,5S)-4,5,6-Trihydroxy-2,3-dioxohexanoate; D-Glucuronate 1-phosphate; L-Xylonate; L-Lyxonate; 4-(4-Deoxy-alpha-D-gluc-4-enuronosyl)-D-galacturonate; L-Xylulose 1-phosphate; 3-Dehydro-L-gulonate 6-phosphate; L-Galactonate; 2-Dehydro-3-deoxy-L-galactonate; 3,6-Anhydro-alpha-L-galactopyranose; 3,6-Anhydro-L-galactonate; D-Ribulose 1-phosphate; 4-Deoxy-L-threo-hex-4-enopyranuronate

Name of this pathway: Pentose and glucuronate interconversions - Nocardia terpenica
KEGG pathway ntp00040
Class: Metabolism > Carbohydrate metabolism

## Related pathways
* Glycolysis / Gluconeogenesis; Citrate cycle (TCA cycle); Pentose phosphate pathway; Galactose metabolism; Ascorbate and aldarate metabolism; Amino sugar and nucleotide sugar metabolism; Glycerolipid metabolism; Inositol phosphate metabolism; Riboflavin metabolism
